Organism: Drosophila willistoni. Proteins placed by automatic annotation (unreviewed entries).

Sub-pathway: (S)-allantoin from urate
Step 1 of 3: factor independent urate hydroxylase (EC 1.7.3.3). Genes: Dwil\GK24639 (Dwil_GK24639, B4N0U8), Dwil\GK24407 (Dwil_GK24407, B4N0V0)
  urate + O2 + H2O = 5-hydroxyisourate + H2O2 [RHEA:21368]

Pathway: urate degradation (purine metabolism) in Drosophila willistoni.
